L-proline biosynthesis in Blastococcus tunisiensis

Class: Amino-acid biosynthesis. Proteins placed by automatic annotation (unreviewed entries).

Sub-pathway: L-glutamate 5-semialdehyde from L-glutamate
Step 1 of 2: glutamate 5-kinase (EC 2.7.2.11). Genes: proB (SAMN05216574_103176, A0A1I1ZY24)
  L-glutamate + ATP = L-glutamyl 5-phosphate + ADP [RHEA:14877]
Step 2 of 2: glutamate-5-semialdehyde dehydrogenase (EC 1.2.1.41). Genes: proA (SAMN05216574_103182, A0A1I1ZYY0)
  L-glutamate 5-semialdehyde + phosphate + NADP(+) = L-glutamyl 5-phosphate + NADPH + H(+) [RHEA:19541]

Sub-pathway: L-proline from L-glutamate 5-semialdehyde
Step 1 of 1: pyrroline-5-carboxylate reductase (EC 1.5.1.2). Genes: proC (SAMN05216574_101100, A0A1I1W063)
  L-proline + NAD(+) = (S)-1-pyrroline-5-carboxylate + NADH + 2 H(+) [RHEA:14105]
  L-proline + NADP(+) = (S)-1-pyrroline-5-carboxylate + NADPH + 2 H(+) [RHEA:14109]
